Isomerases: racemases and epimerases (EC 5.1) in the metabolic network bigg_iAF1260 of Escherichia coli (strain K12)

- Glutamate racemase (GLUR): D-glutamate <=> L-glutamate [cytoplasm]. Genes: murI. EC 5.1.1.3
- Methylmalonyl-CoA epimerase (MME): (S)-methylmalonyl-CoA <=> (R)-methylmalonyl-CoA [cytoplasm]. EC 5.1.99.1
- L-ribulose-phosphate 4-epimerase (RBP4E): D-xylulose 5-phosphate <=> L-ribulose 5-phosphate [cytoplasm]. Genes: araD or sgbE or ulaF. EC 5.1.3.4
- Ribulose 5-phosphate 3-epimerase (RPE): D-ribulose 5-phosphate <=> D-xylulose 5-phosphate [cytoplasm]. Genes: rpe or sgcE. EC 5.1.3.1
- L-xylulose 5-phosphate 3-epimerase (X5PL3E): L-xylulose 5-phosphate => L-ribulose 5-phosphate [cytoplasm]. Genes: ulaE. EC 5.1.3.22
- Allulose 6-phosphate epimerase (ALLULPE): D-allulose 6-phosphate <=> beta-D-fructose 6-phosphate [cytoplasm]. Genes: alsE. EC 5.1.3, 5.1.3.-
- Carnitine-CoA racemase (CRNCAR): (S)-carnitinyl-CoA <=> (R)-carnitinyl-CoA [cytoplasm]. Genes: caiD. EC 5.1.1
- ADP-D-glycero-D-manno-heptose epimerase (AGMHE): ADP-D-glycero-beta-D-manno-heptose => ADP-L-glycero-beta-D-manno-heptose [cytoplasm]. Genes: rfaD. EC 5.1.3.20
- DTDP-4-dehydrorhamnose 3,5-epimerase (TDPDRE): dTDP-4-dehydro-6-deoxy-alpha-D-glucose => dTDP-4-dehydro-beta-L-rhamnose [cytoplasm]. Genes: rfbC. EC 5.1.3.13
- UDP-N-acetylglucosamine 2-epimerase (UAG2E): UDP-N-acetyl-alpha-D-mannosamine <=> UDP-N-acetyl-alpha-D-glucosamine [cytoplasm]. Genes: wecB. EC 5.1.3.14
- Lyxose isomerase (LYXI): alpha-L-arabinopyranose => L-xylulose [cytoplasm]. Genes: rhaA. EC 5.1.3, 5.3.1.-
- Dihydroneopterin triphosphate 2'-epimerase (DHPTPE): 7,8-dihydroneopterin 3'-triphosphate <=> 7,8-dihydromonapterin 3'-triphosphate [cytoplasm]. Genes: folX. EC 5.1.99.7
- UDPglucose 4-epimerase (UDPG4E): UDP-alpha-D-galactose <=> UDP-alpha-D-glucose [cytoplasm]. Genes: galE. EC 5.1.3.2
- Aldose-1-epimerase (GALM2pp): beta-D-galactose => alpha-D-galactose [periplasmic space]. Genes: galM. EC 5.1.3.3
- L-alanyl-gamma-glutamate epimerase (ALAGLUE): L-alanyl-L-glutamate <=> L-alanyl-D-glutamate [cytoplasm]. Genes: ycjG. EC 5.1.1.20
- N-acetylmannosamine 6-phosphate epimerase (AMANAPEr): N-acetyl-D-mannosamine 6-phosphate <=> N-acetyl-beta-D-glucosamine 6-phosphate + 2 H(+) [cytoplasm]. Genes: nanE. EC 5.1.3.9
- Alanine racemase (ALAR): D-alanine <=> L-alanine [cytoplasm]. Genes: alr or dadX. EC 5.1.1.1
- Diaminopimelate epimerase (DAPE): meso-2,6-diaminopimelate <=> (2S,6S)-2,6-diaminopimelate [cytoplasm]. Genes: dapF. EC 5.1.1.7
- Fructoselysine 3-epimerase (FRULYSE): N(6)-(D-fructosyl)-L-lysine <=> N(6)-(D-psicosyl)-L-lysine [cytoplasm]. Genes: frlC. EC 5.1.3.41
